Terpenoid backbone biosynthesis - Malassezia restricta
KEGG pathway mrt00900
Organism: Malassezia restricta (Eukaryotes > Fungi > Basidiomycetes > Malasseziomycetes)
Derived from the reference map by orthology, which does not show that the pathway is active here.
Class: Metabolism > Metabolism of terpenoids and polyketides

Terpenoids, also known as isoprenoids, are a large class of natural products consisting of isoprene (C5) units. There are two biosynthetic pathways, the mevalonate pathway and the non-mevalonate pathway or the MEP/DOXP pathway, for the terpenoid building blocks: isopentenyl diphosphate (IPP) and dimethylallyl diphosphate (DMAPP). The action of prenyltransferases then generates higher-order building blocks: geranyl diphosphate (GPP), farsenyl diphosphate (FPP), and geranylgeranyl diphosphate (GGPP), which are the precursors of monoterpenoids (C10), sesquiterpenoids (C15), and diterpenoids (C20), respectively. Condensation of these building blocks gives rise to the precursors of sterols (C30) and carotenoids (C40). The MEP/DOXP pathway is absent in higher animals and fungi, but in green plants the MEP/DOXP and mevalonate pathways co-exist in separate cellular compartments. The MEP/DOXP pathway, operating in the plastids, is responsible for the formation of essential oil monoterpenes and linalyl acetate, some sesquiterpenes, diterpenes, and carotenoids and phytol. The mevalonate pathway, operating in the cytosol, gives rise to triterpenes, sterols, and most sesquiterpenes.

C10-C20 isoprenoid biosynthesis, non-plant eukaryotes (module M00367, complete in this genome):
1) Dimethylallyl diphosphate + Isopentenyl diphosphate => Geranyl diphosphate. Dimethylallyl diphosphate + Isopentenyl diphosphate <=> Diphosphate + Geranyl diphosphate (R01658, EC 2.5.1.1). Catalysed by farnesyl diphosphate synthase: MRET_2506; geranylgeranyl diphosphate synthase, type III: MRET_2425.
2) Geranyl diphosphate + Isopentenyl diphosphate => trans,trans-Farnesyl diphosphate. Geranyl diphosphate + Isopentenyl diphosphate <=> Diphosphate + trans,trans-Farnesyl diphosphate (R02003, EC 2.5.1.10). Catalysed by farnesyl diphosphate synthase: MRET_2506; geranylgeranyl diphosphate synthase, type III: MRET_2425.
3) trans,trans-Farnesyl diphosphate + Isopentenyl diphosphate => Geranylgeranyl diphosphate. trans,trans-Farnesyl diphosphate + Isopentenyl diphosphate <=> Diphosphate + Geranylgeranyl diphosphate (R02061, EC 2.5.1.29). Catalysed by geranylgeranyl diphosphate synthase, type III: MRET_2425.

C5 isoprenoid biosynthesis, mevalonate pathway (module M00095, partly present):
1) Acetyl-CoA <=> Acetoacetyl-CoA. 2 Acetyl-CoA <=> CoA + Acetoacetyl-CoA (R00238, EC 2.3.1.9). Catalysed by acetyl-CoA C-acetyltransferase: MRET_4322.
2) Acetoacetyl-CoA + Acetyl-CoA => (S)-3-Hydroxy-3-methylglutaryl-CoA. (S)-3-Hydroxy-3-methylglutaryl-CoA + CoA <=> Acetyl-CoA + H2O + Acetoacetyl-CoA (R01978, EC 2.3.3.10). Catalysed by hydroxymethylglutaryl-CoA synthase: MRET_3434.
3) (S)-3-Hydroxy-3-methylglutaryl-CoA => (R)-Mevalonate. (R)-Mevalonate + CoA + 2 NADP+ <=> (S)-3-Hydroxy-3-methylglutaryl-CoA + 2 NADPH + 2 H+ (R02082, EC 1.1.1.34). Catalysed by hydroxymethylglutaryl-CoA reductase (NADPH): MRET_0384.
4) (R)-Mevalonate => (R)-5-Phosphomevalonate. Reaction R02245. No gene is listed for this step.
5) (R)-5-Phosphomevalonate => (R)-5-Diphosphomevalonate. ATP + (R)-5-Phosphomevalonate <=> ADP + (R)-5-Diphosphomevalonate (R03245, EC 2.7.4.2). Catalysed by phosphomevalonate kinase: MRET_3381.
6) (R)-5-Diphosphomevalonate => Isopentenyl diphosphate. ATP + (R)-5-Diphosphomevalonate <=> ADP + Orthophosphate + Isopentenyl diphosphate + CO2 (R01121, EC 4.1.1.33). Catalysed by diphosphomevalonate decarboxylase: MRET_0746.
7) Isopentenyl diphosphate <=> Dimethylallyl diphosphate (R01123, EC 5.3.3.2). Catalysed by isopentenyl-diphosphate Delta-isomerase: MRET_2658.

Further reactions:
* trans,trans-Farnesyl diphosphate => ditrans,polycis-Polyprenyl diphosphate. trans,trans-Farnesyl diphosphate + n Isopentenyl diphosphate <=> ditrans,polycis-Polyprenyl diphosphate + n Diphosphate (R05556, EC 2.5.1.87). Catalysed by ditrans,polycis-polyprenyl diphosphate synthase: MRET_1995; dehydrodolichyl diphosphate syntase complex subunit NUS1: MRET_1901.
* trans,trans-Farnesyl diphosphate => all-trans-Hexaprenyl diphosphate. trans,trans-Farnesyl diphosphate + 3 Isopentenyl diphosphate <=> all-trans-Hexaprenyl diphosphate + 3 Diphosphate (R09245, EC 2.5.1.83). Catalysed by hexaprenyl diphosphate synthase: MRET_2902.
* trans,trans-Farnesyl diphosphate => S-Farnesyl protein. trans,trans-Farnesyl diphosphate + Protein-cysteine <=> S-Farnesyl protein + Diphosphate (R09844, EC 2.5.1.58). Catalysed by protein farnesyltransferase subunit beta: MRET_0605; protein farnesyltransferase/geranylgeranyltransferase type-1 subunit alpha: MRET_0119.
* S-Farnesyl protein => Protein C-terminal S-farnesyl-L-cysteine. S-Farnesyl protein + H2O <=> Protein C-terminal S-farnesyl-L-cysteine + Peptide (R09845, EC 3.4.24.84). Catalysed by STE24 endopeptidase: MRET_3852, MRET_3853; intramembrane prenyl-peptidase: MRET_1844.
* Protein C-terminal S-farnesyl-L-cysteine => Protein C-terminal S-farnesyl-L-cysteine methyl ester. S-Adenosyl-L-methionine + Protein C-terminal S-farnesyl-L-cysteine <=> S-Adenosyl-L-homocysteine + Protein C-terminal S-farnesyl-L-cysteine methyl ester (R04496, EC 2.1.1.100). Catalysed by protein-S-isoprenylcysteine O-methyltransferase: MRET_1048.
* Farnesylcysteine => 2-trans,6-trans-Farnesal. Farnesylcysteine + Oxygen + H2O <=> 2-trans,6-trans-Farnesal + L-Cysteine + Hydrogen peroxide (R09562, EC 1.8.3.5, 1.8.3.6). Catalysed by prenylcysteine oxidase / farnesylcysteine lyase: MRET_1718.
* Geranylgeranyl diphosphate => all-trans-Hexaprenyl diphosphate. Geranylgeranyl diphosphate + 2 Isopentenyl diphosphate <=> all-trans-Hexaprenyl diphosphate + 2 Diphosphate (R09246, EC 2.5.1.82). Catalysed by hexaprenyl diphosphate synthase: MRET_2902.

Modules complete in this genome:
* C10-C20 isoprenoid biosynthesis, non-plant eukaryotes (M00367)
